A KEGG organism pathway
Organism: Serratia grimesii (Prokaryotes > Bacteria > Enterobacteria > Serratia)
Derived from the reference map by orthology, which does not show that the pathway is active here.
Only part of this genome's gene assignments is listed here.

## Reaction sequence 1
Step 1: Nitrate => Nitrite. Nitrite + Acceptor + H2O <=> Nitrate + Reduced acceptor (R00798, EC 1.7.99.-). Catalysed by nitrate reductase / nitrite oxidoreductase, alpha subunit: narG (SGBXF1_02924); nitrate reductase / nitrite oxidoreductase, beta subunit: narH (SGBXF1_02923); nitrate reductase gamma subunit: narI (SGBXF1_02921); nitrate reductase (cytochrome): napA (SGBXF1_03561); nitrate reductase (cytochrome), electron transfer subunit: napB (SGBXF1_03560). Alternatively: Nitrate + Hydroquinone <=> Nitrite + Quinone + H2O (R09497, EC 1.7.5.1). Catalysed by nitrate reductase / nitrite oxidoreductase, alpha subunit: narG; nitrate reductase / nitrite oxidoreductase, beta subunit: narH; nitrate reductase gamma subunit: narI. Alternatively: 2 Ferrocytochrome + Nitrate <=> 2 Ferricytochrome + Nitrite + H2O (R03071, EC 1.9.6.1). Catalysed by nitrate reductase (cytochrome): napA.
Step 2: Nitrite => Ammonia. Ammonia + 3 NAD+ + 2 H2O <=> Nitrite + 3 NADH + 3 H+ (R00787, EC 1.7.1.15). Catalysed by nitrite reductase (NADH) large subunit: nasD (SGBXF1_04535); nitrite reductase (NADH) small subunit: nirD (SGBXF1_04536).

## Further reactions
- Carbamoyl phosphate => Carbamate. ATP + Carbamate <=> ADP + Carbamoyl phosphate (R01395, EC 2.7.2.2). Catalysed by carbamate kinase: arcC1 (SGBXF1_00499).
- Ammonia => L-Glutamine. ATP + L-Glutamate + Ammonia <=> ADP + Orthophosphate + L-Glutamine (R00253, EC 6.3.1.2). Catalysed by glutamine synthetase: glnA (SGBXF1_04774).
- L-Glutamate <=> Ammonia. L-Glutamate + NAD+ + H2O <=> 2-Oxoglutarate + Ammonia + NADH + H+ (R00243, EC 1.4.1.3). Catalysed by glutamate dehydrogenase (NAD(P)+): gdhA_1 (SGBXF1_02495).
- L-Glutamate <=> Ammonia. L-Glutamate + NADP+ + H2O <=> 2-Oxoglutarate + Ammonia + NADPH + H+ (R00248, EC 1.4.1.13, 1.4.1.3, 1.4.1.4). Catalysed by glutamate dehydrogenase (NAD(P)+): gdhA_1; glutamate dehydrogenase (NADP+): gdhA_2 (SGBXF1_04628); glutamate synthase (NADPH) large chain: gltB (SGBXF1_04289); glutamate synthase (NADPH) small chain: gltD (SGBXF1_04290).
- L-Glutamine => L-Glutamate. 2 L-Glutamate + NADP+ <=> L-Glutamine + 2-Oxoglutarate + NADPH + H+ (R00114, EC 1.4.1.13). Catalysed by glutamate synthase (NADPH) large chain: gltB; glutamate synthase (NADPH) small chain: gltD.
- CO2 => HCO3-. HCO3- + H+ <=> CO2 + H2O (R10092, EC 4.2.1.1). Catalysed by carbonic anhydrase: cynT_1 (SGBXF1_00519), can_1 (SGBXF1_01369), cynT_2 (SGBXF1_01505), can_2 (SGBXF1_04096).
- HCO3- + Cyanate => Carbamate. Cyanate + H+ + HCO3- <=> CO2 + Carbamate (R03546, EC 4.2.1.104). Catalysed by cyanate lyase: cynS (SGBXF1_01504).
- Hydroxylamine => Ammonia. Ammonia + NAD+ + H2O <=> Hydroxylamine + NADH + H+ (R00143, EC 1.7.99.1). Catalysed by hydroxylamine reductase: hcp (SGBXF1_01641).

## Other genes on the map
- narK (SGBXF1_02939): MFS transporter, NNP family, nitrate/nitrite transporter [K02575]

The pathway described above: Nitrogen metabolism - Serratia grimesii
KEGG pathway sgri00910
Class: Metabolism > Energy metabolism

The biological process of the nitrogen cycle is a complex interplay among different microorganisms catalyzing different reactions, where nitrogen is found in various oxidation states ranging from +5 in nitrate to -3 in ammonia. The core nitrogen cycle involves four reduction pathways and two oxidation pathways. Nitrogen fixation is the process of reducing atmospheric molecular nitrogen to ammonia, a biologically useful reduced form incorporated into amino acids and other vital compounds. The ability of fixing atmospheric nitrogen by the nitrogenase enzyme complex is present in restricted prokaryotes (diazotrophs). The other reduction pathways are assimilatory nitrate reduction and dissimilatory nitrate reduction both for conversion to ammonia, and denitrification. Denitrification is a respiration in which nitrate or nitrite is reduced as a terminal electron acceptor under low oxygen or anoxic conditions, producing gaseous nitrogen compounds (N2, NO and N2O) to the atmosphere. The two oxidation pathways are nitrification and anaerobic ammonium oxidation (anammox). Nitrification is the oxidation of ammonia (NH3) with oxygen into nitrite followed by the oxidation of nitrite into nitrate. The first step is performed by ammonia-oxidizing microorganisms (e.g., Nitrosomonas and Nitrosococcus) and the second step by nitrite-oxidizing microorganisms (e.g., Nitrobacter). Anammox is a biochemical process of oxidizing ammonium (NH4+) into dinitrogen gas (N2) using nitrite as an electron acceptor. It occurs in the anammoxosome, a membrane bound compartment inside the cytoplasm, of anammox bacteria (e.g., Planctomycetes).

## Modules complete in this genome
- Dissimilatory nitrate reduction, nitrate => ammonia (M00530)
